Organism: Mesobacillus subterraneus. Proteins placed by automatic annotation (unreviewed entries).

Sub-pathway: XMP from xanthine
Step 1 of 1: xanthine phosphoribosyltransferase (EC 2.4.2.22). Genes: xpt (UB32_05435, A0A0D6ZCK6)
  XMP + diphosphate = xanthine + 5-phospho-alpha-D-ribose 1-diphosphate [RHEA:10800]

Pathway: XMP biosynthesis via salvage pathway (purine metabolism) in Mesobacillus subterraneus.
